Pyruvate oxidation in Candidatus Trichorickettsia mobilis

Genome GCF_963422225.1 (Alphaproteobacteria); 3 of 10 orthologous groups present.

- AcoB, Pyruvate/2-oxoglutarate/acetoin dehydrogenase complex, dehydrogenase (E1) component, beta subunit (COG0022; EC 1.2.4.1): R2I74_RS02215 (WP_316353534.1, 327 aa)
- AceF, Pyruvate/2-oxoglutarate dehydrogenase complex, dihydrolipoamide acyltransferase (E2) component (COG0508; EC 2.3.1.12): R2I74_RS02210 (WP_316353531.1, 420 aa), R2I74_RS05845 (WP_316354512.1, 398 aa)
- AcoA, TPP-dependent pyruvate or acetoin dehydrogenase subunit alpha (COG1071; EC 1.2.4.1): R2I74_RS02220 (WP_316353537.1, 326 aa)
Not found in this genome: PorA (COG0674), PorB (COG1013), PorG (COG1014), PorD (COG1144), PflD (COG1882), AceE (COG2609), PDC1 (COG3961)
